Glutathione conjugation

Organism: Canis familiaris
Source: Reactome R-CFA-156590; GO: glutathione derivative biosynthetic process (GO:1901687)

Inferred computationally, by protein orthology, from the curated human pathway; names of forms and residue numbers follow that pathway's proteins.

Parent pathway: Phase II - Conjugation of compounds
Child pathways:
- Glutathione synthesis and recycling

Steps (the source gives no order; links and order are inferred where one step's product is used by another):

1. ESD dimer hydrolyses S-FGSH to GSH
Inputs: H2O + S-FGSH
Outputs: formate + GSH
Takes place in: endoplasmic reticulum lumen
Enzyme or catalyst: ESD dimer, S-formylglutathione hydrolase activity (EC 3.1.2.12)
Where:
  S-FGSH = S-formylglutathione
  GSH = glutathione
  ESD dimer = complex of 2 ESD
PMID: 3770744, 4768551
Followed by: step 2

2. MGST trimers conjugate GSH with luminal substrates
Inputs: electrophilic substrate + GSH
Outputs: electrophilic substrate:SG
Takes place in: endoplasmic reticulum lumen
Enzyme or catalyst: MGST trimers [endoplasmic reticulum membrane], glutathione transferase activity (EC 2.5.1.18)
Where:
  electrophilic substrate = any of AFXBO, EtO, NABQI
  AFXBO = aflatoxin B1 exo-8,9-epoxide
  EtO = oxirane
  NABQI = N-acetyl-1,4-benzoquinone imine
  electrophilic substrate:SG = any of Aflatoxin exo-8,9-oxide glutathione conjugate, S-(2-hydroxyethyl)glutathione, ACAP-GSH
  Aflatoxin exo-8,9-oxide glutathione conjugate = 8,9-dihydro-8-(S-glutathionyl)-9-hydroxyaflatoxin B1
  ACAP-GSH = acetaminophen glutathione conjugate
  MGST trimers = any of MGST1 trimer, MGST2 trimer, MGST3 trimer
  MGST1 trimer = complex of 3 MGST1(1-155)
  MGST2 trimer = complex of 3 MGST2
  MGST3 trimer = complex of 3 MGST3
PMID: 8812420, 3372534, 8703034, 11904223, 9278457
Follows, from another pathway: Acetaminophen oxidised to N-acetylbenzoquinoneimine (NAPQI) (in CYP2E1 reactions); GSS:Mg2+ dimer synthesizes GSH (in Glutathione synthesis and recycling); CYP1A2,3A4,3A5,2A13 oxidise AFB1 to AFXBO (in Aflatoxin activation and detoxification)

3. Glutathione conjugation of cytosolic substrates
Inputs: GSH + Electrophilic substrate
Outputs: electrophilic substrate:SG
Takes place in: cytosol
Enzyme or catalyst: GST dimers, glutathione transferase activity (EC 2.5.1.18)
Where:
  Electrophilic substrate = any of BPDE, NABQI, CDNB
  BPDE = benzo[a]pyrene diol epoxide I
  CDNB = 1-chloro-2,4-dinitrobenzene
  GST dimers = any of GSTA1 dimer, GST A4 dimer, GSTM2 dimer, GSTM3 dimer, GSTM4 dimer, GSTO1 dimer, GSTO2 dimer, GSTP1 dimer, GSTZ1 dimer, HPGDS dimer, GSTA5 dimer
  GSTA1 dimer = complex of 2 LOC474938(2-222)
  GST A4 dimer = complex of 2 GSTA4
  GSTM2 dimer = complex of 2 LOC479912(2-218)
  GSTM3 dimer = complex of 2 GSTM3
  GSTM4 dimer = complex of 2 LOC479912(1-218)
  GSTO1 dimer = complex of 2 GSTO1
  GSTO2 dimer = complex of 2 GSTO2
  GSTP1 dimer = complex of 2 Homologues of GSTP1
  Homologues of GSTP1 = any of GSTP1
  GSTZ1 dimer = complex of 2 GSTZ1
  HPGDS dimer = complex of 2 HPGDS
  GSTA5 dimer = complex of 2 LOC474938(1-222)
PMID: 16298388, 10587441, 21106529, 8331657, 20085333, 8431482, 8203914, 10783391, 12211029, 8182750, 11327815, 12042665, 22522127, 9551553, 21668448, 16548513, 20083122, 12627223, 16081649, 10329152, 9839448
Follows, from another pathway: GSS:Mg2+ dimer synthesizes GSH (in Glutathione synthesis and recycling)

4. GSTK1 dimer transfers GS from GSH to CDNB
Inputs: CDNB + GSH
Outputs: DNPSG + HCl
Takes place in: mitochondrial matrix
Enzyme or catalyst: GSTK1 dimer, glutathione transferase activity (EC 2.5.1.18)
Where:
  DNPSG = S-(2,4-dinitrophenyl)glutathione(1-)
  HCl = hydrogen chloride
  GSTK1 dimer = complex of 2 GSTK1(1-226)
PMID: 14742434

5. AKR1A1 oxidises BaPtDHD to BaP-7,8-dione
Inputs: BaPtDHD + NADP+
Outputs: BaP-7,8-dione + NADPH
Takes place in: cytosol
Enzyme or catalyst: A0A8I3RZB1, alcohol dehydrogenase (NADP+) activity (EC 1.1.1.2)
Where:
  BaPtDHD = benzo[a]pyrene-cis-7,8-dihydrodiol
  BaP-7,8-dione = benzo[a]pyrene-7,8-dione
PMID: 23162467

Genes (sub-pathways included) (24): A0A8I3RZB1, CHAC1, CHAC2, CNDP2, ESD, GGCT, GGT1, GGT6, GGT7, GSS, GSTA4, GSTK1, GSTM3, GSTO1, GSTO2, GSTP1, GSTZ1, HPGDS, LOC474938, LOC479912, MGST1, MGST2, MGST3, OPLAH